AMP biosynthesis via de novo pathway in Larkinella terrae

Class: Purine metabolism. Proteins placed by automatic annotation (unreviewed entries).

Sub-pathway: AMP from IMP
Step 1 of 2: adenylosuccinate synthase (EC 6.3.4.4). Genes: purA (GJJ30_29790, A0A7K0EUN5)
  IMP + L-aspartate + GTP = N(6)-(1,2-dicarboxyethyl)-AMP + GDP + phosphate + 2 H(+) [RHEA:15753]
Step 2 of 2: adenylosuccinate lyase (EC 4.3.2.2). Genes: purB (GJJ30_31615, A0A7K0EVM0)
  N(6)-(1,2-dicarboxyethyl)-AMP = fumarate + AMP [RHEA:16853]
  (2S)-2-[5-amino-1-(5-phospho-beta-D-ribosyl)imidazole-4-carboxamido]succinate = 5-amino-1-(5-phospho-beta-D-ribosyl)imidazole-4-carboxamide + fumarate [RHEA:23920]
